# UCN2
Organism: Equus caballus

Receptors in cell-cell communication lists:
1. CRHR1: listed by ConnectomeDB2025; inferred from the human pair; PMID 11416224
2. CRHR2: listed by ConnectomeDB2025; inferred from the human pair; PMID 11226328, 11329063, 11416224, 15450949